Organism: Oropetium thomaeum
Source: OthomaeumCyc enzyme list, placed on PMN pathways by enzyme name (computationally predicted pathway/genome database)

Steps:
1. L-leucine + 2-oxoglutarate <=> L-glutamate + 4-methyl-2-oxopentanoate (EC 2.6.1.6, 2.6.1.42)
   enzyme: leucine transaminase, encoded by Oropetium_20150105_00590, Oropetium_20150105_12349, Oropetium_20150105_22051, Oropetium_20150105_19619, Oropetium_20150105_26809, Oropetium_20150105_21299
2. 4-methyl-2-oxopentanoate + coenzyme A + NAD+ => isovaleryl-CoA + CO2 + NADH (EC 1.2.1.25)
   no enzyme is linked to this step in the database
3. isovaleryl-CoA + an oxidized electron-transfer flavoprotein + H+ => 3-methylcrotonyl-CoA + a reduced electron-transfer flavoprotein (EC 1.3.8.4)
   enzyme: isovaleryl-CoA dehydrogenase, encoded by Oropetium_20150105_17413, Oropetium_20150105_15396
4. 3-methylcrotonyl-CoA + hydrogen carbonate + ATP => 3-methylglutaconyl-CoA + ADP + phosphate + H+ (EC 6.4.1.4)
   enzyme: 3-methylcrotonyl-CoA carboxylase, encoded by Oropetium_20150105_02294, Oropetium_20150105_18203
5. H2O + 3-methylglutaconyl-CoA => (S)-3-hydroxy-3-methylglutaryl-CoA (EC 4.2.1.18)
   enzyme: methylglutaconyl-CoA hydratase, encoded by Oropetium_20150105_21268
6. (S)-3-hydroxy-3-methylglutaryl-CoA => acetoacetate + acetyl-CoA (EC 4.1.3.4)
   enzyme: hydroxymethylglutaryl-CoA lyase, encoded by Oropetium_20150105_15119, Oropetium_20150105_09647, Oropetium_20150105_11007, Oropetium_20150105_26984

Genes (15): Oropetium_20150105_00590, Oropetium_20150105_12349, Oropetium_20150105_22051, Oropetium_20150105_19619, Oropetium_20150105_26809, Oropetium_20150105_21299, Oropetium_20150105_17413, Oropetium_20150105_15396, Oropetium_20150105_02294, Oropetium_20150105_18203, Oropetium_20150105_21268, Oropetium_20150105_15119, Oropetium_20150105_09647, Oropetium_20150105_11007, Oropetium_20150105_26984

This is the pathway L-leucine degradation I

Identifier: LEU-DEG2-PWY
Pathway class: L-leucine Degradation
Evidence in the reference record: computational

Summary (from the reference record of this pathway):
In plants the branched-chain amino acids, leucine, isoleucine and valine, can be broken down. The end products of the catabolic pathways, acetyl-CoA, propionyl-CoA and acetoacetate, enter the TCA cycle to generate energy. The branched-chain amino acids promote their own degradations, but only during seed germination, senescence, or under sugar starvation. It suggests the degradation pathways provide alternative carbon sources for the plant during severe conditions. In addition, the branched-chain amino acids and their derived alpha-keto acids are cytotoxic. Thus the degradation pathways may be an important detoxification mechanism to prevent their build-up. Degradation of the three branched-chain amino acids shares the same enzymes for the initial steps. All the Arabidopsis enzymes for leucine degradation have been detected in mitochondria [PMID 14764908], suggesting a mitochondrial location of the pathway. A few later step enzymes for isoleucine and valine degradation were not detected in this organelle. Rather, they were found in peroxisomes. It is possible that the degradation of isoleucine and valine spans mitochondria and peroxisomes in Arabidopsis [PMID 14764908]. In some other plants including mung bean and sunflower, isolated peroxisomes can convert labeled branched-chain amino acids to propionyl- and acetyl-CoAs. It indicates peroxisomes could be the sole location of branched-chain amino acid degradation pathways in certain species [PMID 16666252, 16667190].
